Organism: Breoghania L-A4, genome GCF_003432385.1 (Alphaproteobacteria); 9 of 12 orthologous groups of one pathway present.

- MetL1, Aspartate kinase (COG0527; EC 2.7.2.4): D1F64_RS13115 (WP_117414586.1, 486 aa), D1F64_RS20990 (WP_117414008.1, 416 aa)
  L-aspartate + ATP = 4-phospho-L-aspartate + ADP
- Asd, Aspartate-semialdehyde dehydrogenase (COG0136; EC 1.2.1.11): D1F64_RS22495 (WP_117414238.1, 343 aa)
  L-aspartate 4-semialdehyde + phosphate + NADP(+) = 4-phospho-L-aspartate + NADPH + H(+)
- DapA, 4-hydroxy-tetrahydrodipicolinate synthase (COG0329; EC 4.3.3.7): D1F64_RS09370 (WP_117412224.1, 292 aa), D1F64_RS18260 (WP_117414705.1, 302 aa)
  L-aspartate 4-semialdehyde + pyruvate = (2S,4S)-4-hydroxy-2,3,4,5-tetrahydrodipicolinate + H2O + H(+)
- DapD, Tetrahydrodipicolinate N-succinyltransferase (COG2171; EC 2.3.1.117): D1F64_RS02365 (WP_117411111.1, 283 aa)
  (S)-2,3,4,5-tetrahydrodipicolinate + succinyl-CoA + H2O = (S)-2-succinylamino-6-oxoheptanedioate + CoA
- AbgB, N-acetyldiaminopimelate deacetylase (COG1473; EC 3.5.1.47): D1F64_RS22460 (WP_117414233.1, 390 aa)
  N-acetyl-(2S,6S)-2,6-diaminopimelate + H2O = (2S,6S)-2,6-diaminopimelate + acetate
- DapF, Diaminopimelate epimerase (COG0253; EC 5.1.1.7): D1F64_RS22575 (WP_248304555.1, 304 aa)
  (2S,6S)-2,6-diaminopimelate = meso-2,6-diaminopimelate
- LysA, Diaminopimelate decarboxylase (COG0019; EC 4.1.1.20): D1F64_RS00090 (WP_117410745.1, 424 aa), D1F64_RS14635 (WP_162901580.1, 413 aa), D1F64_RS16695 (WP_117413338.1, 407 aa), D1F64_RS18830 (WP_117413667.1, 376 aa)
  meso-2,6-diaminopimelate + H(+) = L-lysine + CO2
- ARO8, 2-aminoadipate aminotransferase (COG1167; EC 2.6.1.39): D1F64_RS09510 (WP_117412249.1, 411 aa), D1F64_RS10765 (WP_117412449.1, 461 aa), D1F64_RS15510 (WP_117413162.1, 472 aa)
  L-2-aminoadipate + 2-oxoglutarate = 2-oxoadipate + L-glutamate
- LysX, LysW-2-aminoadipate ligase (COG0189; EC 6.3.2.43): D1F64_RS01245 (WP_117410938.1, 314 aa), D1F64_RS22770 (WP_117414281.1, 189 aa), D1F64_RS23365 (WP_162901505.1, 324 aa)
  [amino-group carrier protein]-C-terminal-L-glutamate + L-2-aminoadipate + ATP = [amino-group carrier protein]-C-terminal-N-(1,4-dicarboxybutan-1-yl)-L-glutamine + ADP + phosphate + H(+)
Not found in this genome: DapB (COG0289), Lys2b (COG3320), Saccharopine reductase (COG1748)

Pathway or system: Lysine biosynthesis.
